A KEGG organism pathway
Organism: Moraxella bovoculi (Prokaryotes > Bacteria > other Gammaproteobacteria > Moraxella)
Projected from a reference pathway through KEGG orthologs, so not all of it need apply to this organism.

## Reaction sequence 1
(1) 5-Phospho-alpha-D-ribose 1-diphosphate + L-Glutamine => 5-Phosphoribosylamine. 5-Phosphoribosylamine + Diphosphate + L-Glutamate <=> L-Glutamine + 5-Phospho-alpha-D-ribose 1-diphosphate + H2O (R01072, EC 2.4.2.14). Catalysed by amidophosphoribosyltransferase: AAX09_04245.
(2) 5-Phosphoribosylamine => 5'-Phosphoribosylglycinamide. ATP + 5-Phosphoribosylamine + Glycine <=> ADP + Orthophosphate + 5'-Phosphoribosylglycinamide (R04144, EC 6.3.4.13). Catalysed by phosphoribosylamine---glycine ligase: AAX09_05175.
(3) 5'-Phosphoribosylglycinamide => 5'-Phosphoribosyl-N-formylglycinamide. 10-Formyltetrahydrofolate + 5'-Phosphoribosylglycinamide <=> Tetrahydrofolate + 5'-Phosphoribosyl-N-formylglycinamide (R04325, EC 2.1.2.2). Catalysed by phosphoribosylglycinamide formyltransferase 1: AAX09_06100.
(4) 5'-Phosphoribosyl-N-formylglycinamide => 2-(Formamido)-N1-(5'-phosphoribosyl)acetamidine. ATP + 5'-Phosphoribosyl-N-formylglycinamide + L-Glutamine + H2O <=> ADP + Orthophosphate + 2-(Formamido)-N1-(5'-phosphoribosyl)acetamidine + L-Glutamate (R04463, EC 6.3.5.3). Catalysed by phosphoribosylformylglycinamidine synthase: AAX09_09035.
(5) 2-(Formamido)-N1-(5'-phosphoribosyl)acetamidine => Aminoimidazole ribotide. ATP + 2-(Formamido)-N1-(5'-phosphoribosyl)acetamidine <=> ADP + Orthophosphate + Aminoimidazole ribotide (R04208, EC 6.3.3.1). Catalysed by phosphoribosylformylglycinamidine cyclo-ligase: AAX09_06105.
(6) Aminoimidazole ribotide => 5-Carboxyamino-1-(5-phospho-D-ribosyl)imidazole. ATP + Aminoimidazole ribotide + HCO3- <=> ADP + Orthophosphate + 5-Carboxyamino-1-(5-phospho-D-ribosyl)imidazole (R07404, EC 6.3.4.18). Catalysed by 5-(carboxyamino)imidazole ribonucleotide synthase: AAX09_08330.
(7) 5-Carboxyamino-1-(5-phospho-D-ribosyl)imidazole <=> 1-(5-Phospho-D-ribosyl)-5-amino-4-imidazolecarboxylate (R07405, EC 5.4.99.18). Catalysed by 5-(carboxyamino)imidazole ribonucleotide mutase: AAX09_08325.
(8) 1-(5-Phospho-D-ribosyl)-5-amino-4-imidazolecarboxylate <=> 1-(5'-Phosphoribosyl)-5-amino-4-(N-succinocarboxamide)-imidazole. ATP + 1-(5-Phospho-D-ribosyl)-5-amino-4-imidazolecarboxylate + L-Aspartate <=> ADP + Orthophosphate + 1-(5'-Phosphoribosyl)-5-amino-4-(N-succinocarboxamide)-imidazole (R04591, EC 6.3.2.6). Catalysed by phosphoribosylaminoimidazole-succinocarboxamide synthase: AAX09_09385.
(9) 1-(5'-Phosphoribosyl)-5-amino-4-(N-succinocarboxamide)-imidazole <=> 1-(5'-Phosphoribosyl)-5-amino-4-imidazolecarboxamide. 1-(5'-Phosphoribosyl)-5-amino-4-(N-succinocarboxamide)-imidazole <=> Fumarate + 1-(5'-Phosphoribosyl)-5-amino-4-imidazolecarboxamide (R04559, EC 4.3.2.2). Catalysed by adenylosuccinate lyase: AAX09_03695.
(10) 1-(5'-Phosphoribosyl)-5-amino-4-imidazolecarboxamide => 1-(5'-Phosphoribosyl)-5-formamido-4-imidazolecarboxamide. 10-Formyltetrahydrofolate + 1-(5'-Phosphoribosyl)-5-amino-4-imidazolecarboxamide <=> Tetrahydrofolate + 1-(5'-Phosphoribosyl)-5-formamido-4-imidazolecarboxamide (R04560, EC 2.1.2.3). Catalysed by phosphoribosylaminoimidazolecarboxamide formyltransferase / IMP cyclohydrolase: purH (AAX09_06560).
(11) 1-(5'-Phosphoribosyl)-5-formamido-4-imidazolecarboxamide <=> IMP. IMP + H2O <=> 1-(5'-Phosphoribosyl)-5-formamido-4-imidazolecarboxamide (R01127, EC 3.5.4.10). Catalysed by phosphoribosylaminoimidazolecarboxamide formyltransferase / IMP cyclohydrolase: purH.

## Reaction sequence 2
(1) IMP => Xanthosine 5'-phosphate. IMP + NAD+ + H2O <=> Xanthosine 5'-phosphate + NADH + H+ (R01130, EC 1.1.1.205). Catalysed by IMP dehydrogenase: AAX09_02605.
(2) Xanthosine 5'-phosphate => GMP. ATP + Xanthosine 5'-phosphate + Ammonia <=> AMP + Diphosphate + GMP (R01230, EC 6.3.5.2). Catalysed by GMP synthase (glutamine-hydrolysing): guaA (AAX09_00025). Alternatively: ATP + Xanthosine 5'-phosphate + L-Glutamine + H2O <=> AMP + Diphosphate + GMP + L-Glutamate (R01231, EC 6.3.5.2). Catalysed by GMP synthase (glutamine-hydrolysing): guaA.
(3) GMP <=> GDP. ATP + GMP <=> ADP + GDP (R00332, EC 2.7.4.8). Catalysed by guanylate kinase: AAX09_02315.
(4) GDP <=> GTP. ATP + GDP <=> ADP + GTP (R00330, EC 2.7.4.6). Catalysed by nucleoside-diphosphate kinase: AAX09_05985.

## Reaction sequence 3
(1) IMP => N6-(1,2-Dicarboxyethyl)-AMP. GTP + IMP + L-Aspartate <=> GDP + Orthophosphate + N6-(1,2-Dicarboxyethyl)-AMP (R01135, EC 6.3.4.4). Catalysed by adenylosuccinate synthase: AAX09_05660.
(2) N6-(1,2-Dicarboxyethyl)-AMP => AMP. N6-(1,2-Dicarboxyethyl)-AMP <=> Fumarate + AMP (R01083, EC 4.3.2.2). Catalysed by adenylosuccinate lyase: AAX09_03695.
(3) AMP <=> ADP. ATP + AMP <=> 2 ADP (R00127, EC 2.7.4.3). Catalysed by adenylate kinase: AAX09_03205.
(4) ADP <=> ATP. ATP + NDP <=> ADP + Nucleoside triphosphate (R00331, EC 2.7.4.6). Catalysed by nucleoside-diphosphate kinase: AAX09_05985.

## Reaction sequence 4
(1) ADP => dADP. dADP + Thioredoxin disulfide + H2O <=> Thioredoxin + ADP (R02017, EC 1.17.4.1). Catalysed by ribonucleoside-diphosphate reductase alpha chain: AAX09_05085; ribonucleoside-diphosphate reductase beta chain: AAX09_05210.
(2) dADP <=> dATP. ATP + dADP <=> ADP + dATP (R01137, EC 2.7.4.6). Catalysed by nucleoside-diphosphate kinase: AAX09_05985.
(3) New starting compound: GDP => dGDP. dGDP + Thioredoxin disulfide + H2O <=> GDP + Thioredoxin (R02019, EC 1.17.4.1). Catalysed by ribonucleoside-diphosphate reductase alpha chain: AAX09_05085; ribonucleoside-diphosphate reductase beta chain: AAX09_05210.
(4) dGDP <=> dGTP. ATP + dGDP <=> ADP + dGTP (R01857, EC 2.7.4.6). Catalysed by nucleoside-diphosphate kinase: AAX09_05985.
(5) New starting compound: CDP => dCDP. dCDP + Thioredoxin disulfide + H2O <=> Thioredoxin + CDP (R02024, EC 1.17.4.1). Catalysed by ribonucleoside-diphosphate reductase alpha chain: AAX09_05085; ribonucleoside-diphosphate reductase beta chain: AAX09_05210.
(6) dCDP => dCTP. ATP + dCDP <=> ADP + dCTP (R02326, EC 2.7.4.6). Catalysed by nucleoside-diphosphate kinase: AAX09_05985.
(7) New starting compound: UDP => dUDP. dUDP + Thioredoxin disulfide + H2O <=> Thioredoxin + UDP (R02018, EC 1.17.4.1). Catalysed by ribonucleoside-diphosphate reductase alpha chain: AAX09_05085; ribonucleoside-diphosphate reductase beta chain: AAX09_05210.
(8) dUDP => dUTP. ATP + dUDP <=> ADP + dUTP (R02331, EC 2.7.4.6). Catalysed by nucleoside-diphosphate kinase: AAX09_05985.

## Reaction sequence 5 (genes listed for only part of it)
(1) AMP => IMP. Reaction R00181. No gene is listed for this step.
(2) IMP => Inosine. IMP + H2O <=> Inosine + Orthophosphate (R01126, EC 3.1.3.5). Catalysed by 5'-nucleotidase: AAX09_07760.
(3) From the substrate of step 1: AMP => Adenosine. AMP + H2O <=> Adenosine + Orthophosphate (R00183, EC 3.1.3.5). Catalysed by 5'-nucleotidase: AAX09_07760.
(4) Adenosine => Inosine. Adenosine + H2O <=> Inosine + Ammonia (R01560, EC 3.5.4.4). Catalysed by purine-nucleoside/S-methyl-5'-thioadenosine phosphorylase / adenosine deaminase: AAX09_04540.
(5) Inosine <=> Hypoxanthine. Inosine + Orthophosphate <=> Hypoxanthine + alpha-D-Ribose 1-phosphate (R01863, EC 2.4.2.1). Catalysed by purine-nucleoside/S-methyl-5'-thioadenosine phosphorylase / adenosine deaminase: AAX09_04540.
(6) Hypoxanthine => Xanthine. Reaction R01768 or R01769. No gene is listed for this step.
(7) Xanthine => Urate. Reaction R02103 or R02107. No gene is listed for this step.

## Reaction sequence 6 (genes listed for only part of it)
(1) GMP => Guanosine. GMP + H2O <=> Guanosine + Orthophosphate (R01227, EC 3.1.3.5). Catalysed by 5'-nucleotidase: AAX09_07760.
(2) Guanosine <=> Guanine. Guanosine + Orthophosphate <=> Guanine + alpha-D-Ribose 1-phosphate (R02147, EC 2.4.2.1). Catalysed by purine-nucleoside/S-methyl-5'-thioadenosine phosphorylase / adenosine deaminase: AAX09_04540.
(3) Guanine => Xanthine. Reaction R01676. No gene is listed for this step.
(4) Xanthine => Urate. Reaction R02103 or R02107. No gene is listed for this step.

## Further reactions
D-Ribose 5-phosphate => 5-Phospho-alpha-D-ribose 1-diphosphate. ATP + D-Ribose 5-phosphate <=> AMP + 5-Phospho-alpha-D-ribose 1-diphosphate (R01049, EC 2.7.6.1). Catalysed by ribose-phosphate pyrophosphokinase: AAX09_01050.
1-(5'-Phosphoribosyl)-5-amino-4-imidazolecarboxamide <=> 5-Amino-4-imidazolecarboxyamide. 1-(5'-Phosphoribosyl)-5-amino-4-imidazolecarboxamide + Diphosphate <=> 5-Amino-4-imidazolecarboxyamide + 5-Phospho-alpha-D-ribose 1-diphosphate (R04378, EC 2.4.2.7). Catalysed by adenine phosphoribosyltransferase: AAX09_03245.
Hypoxanthine => IMP. IMP + Diphosphate <=> Hypoxanthine + 5-Phospho-alpha-D-ribose 1-diphosphate (R01132, EC 2.4.2.8). Catalysed by hypoxanthine phosphoribosyltransferase: AAX09_03275.
dAMP <=> dADP. ATP + dAMP <=> ADP + dADP (R01547, EC 2.7.4.3). Catalysed by adenylate kinase: AAX09_03205.
dAMP <=> Deoxyadenosine. dAMP + H2O <=> Deoxyadenosine + Orthophosphate (R02088, EC 3.1.3.5). Catalysed by 5'-nucleotidase: AAX09_07760.
AMP <=> Adenine. AMP + Diphosphate <=> Adenine + 5-Phospho-alpha-D-ribose 1-diphosphate (R00190, EC 2.4.2.7). Catalysed by adenine phosphoribosyltransferase: AAX09_03245.
Adenosine <=> Adenine. Adenosine + Orthophosphate <=> Adenine + alpha-D-Ribose 1-phosphate (R01561, EC 2.4.2.1). Catalysed by purine-nucleoside/S-methyl-5'-thioadenosine phosphorylase / adenosine deaminase: AAX09_04540.
Xanthine => Xanthosine 5'-phosphate. Xanthosine 5'-phosphate + Diphosphate <=> Xanthine + 5-Phospho-alpha-D-ribose 1-diphosphate (R02142, EC 2.4.2.8). Catalysed by hypoxanthine phosphoribosyltransferase: AAX09_03275.
Xanthosine 5'-phosphate => Xanthosine. Xanthosine 5'-phosphate + H2O <=> Xanthosine + Orthophosphate (R02719, EC 3.1.3.5). Catalysed by 5'-nucleotidase: AAX09_07760.
P1,P4-Bis(5'-adenosyl)tetraphosphate => ADP. P1,P4-Bis(5'-adenosyl)tetraphosphate + H2O <=> 2 ADP (R00125, EC 3.6.1.41). Catalysed by bis(5'-nucleosyl)-tetraphosphatase (symmetrical): AAX09_04470.
ATP => AMP. ATP + H2O <=> AMP + Diphosphate (R00087, EC 3.6.1.9). Catalysed by nucleoside triphosphate diphosphatase: AAX09_09645.
3',5'-Cyclic AMP => AMP. 3',5'-Cyclic AMP + H2O <=> AMP (R00191, EC 3.1.4.53). Catalysed by 3',5'-cyclic-AMP phosphodiesterase: AAX09_01510.
Guanine => GMP. GMP + Diphosphate <=> Guanine + 5-Phospho-alpha-D-ribose 1-diphosphate (R01229, EC 2.4.2.8). Catalysed by hypoxanthine phosphoribosyltransferase: AAX09_03275.
dGTP => dGMP. dGTP + H2O <=> dGMP + Diphosphate (R01855, EC 3.6.1.-). Catalysed by XTP/dITP diphosphohydrolase: AAX09_00405.
dGMP <=> Deoxyguanosine. dGMP + H2O <=> Deoxyguanosine + Orthophosphate (R01968, EC 3.1.3.5). Catalysed by 5'-nucleotidase: AAX09_07760.
dGMP <=> dGDP. ATP + dGMP <=> ADP + dGDP (R02090, EC 2.7.4.8). Catalysed by guanylate kinase: AAX09_02315.
N6-Succino-2-amino-2'-deoxyadenylate => dZMP. N6-Succino-2-amino-2'-deoxyadenylate <=> dZMP + Fumarate (R12851, EC 4.3.2.2). Catalysed by adenylosuccinate lyase: AAX09_03695.
dZMP => dZDP. dZMP + ATP <=> dZDP + ADP (R12852, EC 2.7.4.8). Catalysed by guanylate kinase: AAX09_02315.
dZDP => dZTP. dZDP + ATP <=> dZTP + ADP (R12853, EC 2.7.4.6). Catalysed by nucleoside-diphosphate kinase: AAX09_05985.
dGTP => Deoxyguanosine. dGTP + H2O <=> Deoxyguanosine + Triphosphate (R01856, EC 3.1.5.1). Catalysed by dGTPase: AAX09_09935.
GTP => GMP. GTP + H2O <=> GMP + Diphosphate (R00426, EC 3.6.1.9). Catalysed by nucleoside triphosphate diphosphatase: AAX09_09645.
GTP => Guanosine 3'-diphosphate 5'-triphosphate. ATP + GTP <=> AMP + Guanosine 3'-diphosphate 5'-triphosphate (R00429, EC 2.7.6.5). Catalysed by GTP pyrophosphokinase: AAX09_00725; GTP diphosphokinase / guanosine-3',5'-bis(diphosphate) 3'-diphosphatase: AAX09_02050.
Guanosine 3'-diphosphate 5'-triphosphate <=> Guanosine 3',5'-bis(diphosphate). Guanosine 3'-diphosphate 5'-triphosphate + H2O <=> Guanosine 3',5'-bis(diphosphate) + Orthophosphate (R03409, EC 3.6.1.11, 3.6.1.40). Catalysed by exopolyphosphatase / guanosine-5'-triphosphate,3'-diphosphate pyrophosphatase: AAX09_00980.
Guanosine 3',5'-bis(diphosphate) <=> GDP. Guanosine 3',5'-bis(diphosphate) + H2O <=> GDP + Diphosphate (R00336, EC 3.1.7.2). Catalysed by GTP diphosphokinase / guanosine-3',5'-bis(diphosphate) 3'-diphosphatase: AAX09_02050.
IDP <=> ITP. ATP + IDP <=> ADP + ITP (R00722, EC 2.7.4.6). Catalysed by nucleoside-diphosphate kinase: AAX09_05985.
ITP => IMP. ITP + H2O <=> IMP + Diphosphate (R00720, EC 3.6.1.66). Catalysed by XTP/dITP diphosphohydrolase: AAX09_00405; nucleoside triphosphate diphosphatase: AAX09_09645.
XTP => Xanthosine 5'-phosphate. XTP + H2O <=> Xanthosine 5'-phosphate + Diphosphate (R02720, EC 3.6.1.66). Catalysed by XTP/dITP diphosphohydrolase: AAX09_00405.
dIDP <=> dITP. ATP + dIDP <=> ADP + dITP (R03530, EC 2.7.4.6). Catalysed by nucleoside-diphosphate kinase: AAX09_05985.
dITP => 2'-Deoxyinosine 5'-phosphate. dITP + H2O <=> 2'-Deoxyinosine 5'-phosphate + Diphosphate (R03531, EC 3.6.1.66). Catalysed by XTP/dITP diphosphohydrolase: AAX09_00405.

This pathway is Purine metabolism - Moraxella bovoculi.
KEGG pathway mbl00230
Class: Metabolism > Nucleotide metabolism

## Modules complete in this genome
De novo purine biosynthesis, PRPP + glutamine => IMP (M00048)
Adenine ribonucleotide biosynthesis, IMP => ADP,ATP (M00049)
Guanine ribonucleotide biosynthesis, IMP => GDP,GTP (M00050)
Deoxyribonucleotide biosynthesis, ADP/GDP/CDP/UDP => dATP/dGTP/dCTP/dUTP (M00053)
PRPP biosynthesis, ribose-5P => PRPP (M00005)
